# Chloroalkane and chloroalkene degradation - Polycladomyces abyssicola
KEGG pathway pabs00625
Organism: Polycladomyces abyssicola (Prokaryotes > Bacteria > Bacilli > Polycladomyces)
Derived from the reference map by orthology, which does not show that the pathway is active here.
Class: Metabolism > Xenobiotics biodegradation and metabolism

Reactions
  Formaldehyde => Formate. Formaldehyde + NAD+ + H2O <=> Formate + NADH + H+ (R00604, EC 1.2.1.46). Catalysed by glutathione-independent formaldehyde dehydrogenase: yycR (JIR001_14360).
  Chloroacetic acid => Glycolate. Chloroacetic acid + H2O <=> Glycolate + Hydrochloric acid (R05287, EC 3.8.1.2). Catalysed by 2-haloacid dehalogenase: dheII (JIR001_27720).
  trans-3-Chloro-2-propene-1-ol => trans-3-Chloroallyl aldehyde. trans-3-Chloro-2-propene-1-ol + NAD+ <=> trans-3-Chloroallyl aldehyde + NADH + H+ (R05233, EC 1.1.1.1). Catalysed by alcohol dehydrogenase, propanol-preferring: JIR001_25270, JIR001_26830.
  cis-3-Chloro-2-propene-1-ol => cis-3-Chloroallyl aldehyde. cis-3-Chloro-2-propene-1-ol + NAD+ <=> cis-3-Chloroallyl aldehyde + NADH + H+ (R05234, EC 1.1.1.1). Catalysed by alcohol dehydrogenase, propanol-preferring: JIR001_25270, JIR001_26830.
